Clusters of the STRING functional association network
Organism: Alteromonas macleodii
Each line gives the genes, then the name.

AMN10265.1, AMN10541.1, AMN10596.1, AMN10902.1, AMN13747.1, AMN11005.1, AMN11784.1, AMN11871.1, AMN12131.1, AMN12155.1, AMN12321.1, AMN12544.1, AMN13887.1, AMN13590.1 -> Mixed, incl. Protein of unknown function DUF1566, and Hsp70 protein
AMN10541.1, AMN10902.1, AMN13747.1, AMN11784.1, AMN11871.1, AMN12131.1, AMN12155.1, AMN13887.1 -> Mixed, incl. Protein of unknown function DUF1566, and Alginate export
AMN10265.1, AMN10596.1, AMN11005.1, AMN12321.1, AMN12544.1, AMN13590.1 -> Mixed, incl. Hsp70 protein, and Acetyltransferase (GNAT) domain
AMN10802.1, AMN11182.1, AMN11594.1, AMN11595.1, AMN12645.1, AMN13095.1 -> Mixed, incl. Sodium:dicarboxylate symporter, and Alkyl hydroperoxide reductase subunit C/ Thiol specific antioxidant
AMN10425.1, AMN10426.1, AMN10427.1, rpoN, glnD, AMN11087.1, AMN11241.1, AMN11242.1, AMN11243.1, AMN11244.1, AMN11245.1, AMN11443.1, AMN12446.1, glnE, AMN12877.1, glnL, glnG, AMN12907.1 -> Mixed, incl. Regulation of nitrogen utilization, and Sigma-54 interaction domain, conserved site
rpoN, AMN11087.1, AMN11241.1, AMN11242.1, AMN11243.1, AMN11244.1, AMN11245.1, AMN11443.1, AMN12877.1, glnL, glnG -> Mixed, incl. Sigma-54 interaction domain, conserved site, and TerB-like
rpoN, AMN11087.1, AMN11243.1, AMN11244.1, AMN11245.1 -> Sigma-54 interaction domain, conserved site, and RNA polymerase complex
rep, uvrA, recX, uvrB, uvrC, radA -> DNA excision, and Regulation of response to stress
AMN10426.1, AMN10427.1, glnD, AMN12446.1, glnE -> Regulation of nitrogen utilization, and GlnD PII-uridylyltransferase
AMN11129.1, AMN11131.1, AMN11132.1, pepE, AMN11355.1, AMN11356.1, sirA, AMN12035.1, AMN12790.1, AMN12791.1, AMN12792.1, AMN12814.1, rsmI, AMN12816.1, AMN12817.1, AMN12818.1, gmhA, AMN12820.1, AMN12821.1, AMN12822.1, AMN12823.1, AMN12824.1, AMN12825.1, AMN12946.1, AMN12951.1, AMN12952.1, AMN12964.1, AMN12970.1, AMN12971.1, AMN13106.1, AMN13915.1, AMN13916.1, AMN13114.1 -> Mixed, incl. Helix_turn_helix, Lux Regulon, and Histidine kinase
AMN11355.1, AMN11356.1, sirA, AMN12035.1, AMN12790.1, AMN12791.1, AMN12792.1, AMN12946.1, AMN12951.1, AMN12952.1, AMN12964.1, AMN12970.1, AMN12971.1, AMN13106.1, AMN13915.1, AMN13916.1, AMN13114.1 -> Helix_turn_helix, Lux Regulon, and Histidine kinase
AMN11355.1, sirA, AMN12946.1, AMN12951.1, AMN12952.1, AMN12964.1, AMN12970.1, AMN12971.1, AMN13916.1, AMN13114.1 -> Helix_turn_helix, Lux Regulon, and Histidine kinase
AMN12951.1, AMN12952.1, AMN12964.1, AMN13916.1, AMN13114.1 -> Histidine kinase, and Helix_turn_helix, Lux Regulon
AMN12818.1, gmhA, AMN12820.1, AMN12821.1, AMN12822.1, AMN12823.1, AMN12824.1, AMN12825.1 -> Mixed, incl. BON domain, and Polyamine transport
AMN10405.1, AMN13717.1, AMN10642.1, AMN11299.1, cpsB, AMN11514.1, AMN11515.1, AMN13792.1, AMN11516.1, AMN11517.1, AMN11518.1, AMN11520.1, AMN11523.1, AMN11524.1, AMN11525.1, AMN11526.1, AMN11527.1, AMN11528.1, AMN11532.1, AMN11834.1, AMN11853.1, AMN12396.1, AMN12538.1, AMN12539.1, AMN12541.1, AMN12543.1, AMN12545.1, AMN12546.1, AMN12547.1, AMN13874.1, AMN12548.1, AMN12549.1, AMN13875.1, AMN12550.1, AMN12552.1, AMN12553.1, AMN12554.1, AMN12556.1, AMN12560.1, AMN12561.1, AMN12562.1, AMN12563.1, AMN12564.1, AMN12565.1, AMN12566.1, AMN12567.1, AMN12569.1, prsR, AMN12752.1, AMN13134.1, rfbB, rfbD, rfbC, rfbA, AMN13140.1, AMN13171.1, cpsB-2, AMN13173.1 -> Mixed, incl. Polysaccharide biosynthetic process, and O-Antigen ligase
AMN10405.1, AMN11299.1, cpsB, AMN11514.1, AMN11515.1, AMN13792.1, AMN11516.1, AMN11517.1, AMN11518.1, AMN11520.1, AMN11523.1, AMN11524.1, AMN11525.1, AMN11526.1, AMN11527.1, AMN11528.1, AMN11532.1, AMN11834.1, AMN12554.1, AMN12560.1, AMN12561.1, AMN13134.1, rfbB, rfbD, rfbC, rfbA, AMN13140.1, AMN13171.1, cpsB-2, AMN13173.1 -> Polysaccharide biosynthetic process, and O-antigen ligase-related
AMN11299.1, cpsB, AMN11514.1, AMN11515.1, AMN13792.1, AMN11516.1, AMN11517.1, AMN11518.1, AMN11520.1, AMN11834.1, AMN12554.1, AMN13134.1, rfbB, rfbD, rfbC, rfbA, AMN13140.1, AMN13171.1, cpsB-2, AMN13173.1 -> Mixed, incl. Nucleotide-sugar metabolic process, and Extracellular polysaccharide metabolic process
AMN12554.1, AMN13134.1, rfbB, rfbD, rfbC, rfbA, AMN13140.1, AMN13171.1, cpsB-2, AMN13173.1 -> Nucleotide-sugar metabolic process, and Phosphomannomutase activity
rfbB, rfbD, rfbC, rfbA, AMN13140.1 -> dTDP-rhamnose metabolic process, and Polyketide sugar unit biosynthesis
AMN11514.1, AMN11515.1, AMN13792.1, AMN11516.1, AMN11520.1 -> Mixed, incl. O-antigen ligase-related, and Bacterial sugar transferase
AMN11523.1, AMN11524.1, AMN11525.1, AMN11526.1, AMN11527.1, AMN11528.1 -> Mixed, incl. O-antigen ligase-related, and Glycosyltransferase like family 2
AMN13717.1, AMN10642.1, AMN11853.1, AMN12396.1, AMN12538.1, AMN12539.1, AMN12541.1, AMN12543.1, AMN12545.1, AMN12546.1, AMN12547.1, AMN13874.1, AMN12548.1, AMN12549.1, AMN13875.1, AMN12550.1, AMN12552.1, AMN12553.1, AMN12556.1, AMN12562.1, AMN12563.1, AMN12564.1, AMN12565.1, AMN12566.1, AMN12567.1, AMN12569.1, prsR, AMN12752.1 -> Mostly uncharacterized, incl. Glycosyl transferases group 1, and Quorum sensing
AMN13717.1, AMN11853.1, AMN12396.1, AMN12538.1, AMN12539.1, AMN12541.1, AMN12543.1, AMN12556.1, AMN12562.1, AMN12563.1, AMN12564.1, AMN12565.1, AMN12566.1, AMN12567.1, AMN12569.1, prsR, AMN12752.1 -> Mixed, incl. Quorum sensing, and PEP-CTERM system TPR-repeat lipoprotein, putative
AMN13717.1, AMN12396.1, AMN12538.1, AMN12539.1, AMN12556.1, AMN12562.1, AMN12563.1, AMN12564.1, AMN12565.1, AMN12566.1, AMN12567.1 -> Mixed, incl. PEP-CTERM system TPR-repeat lipoprotein, putative, and Polysaccharide transport
AMN12562.1, AMN12563.1, AMN12564.1, AMN12565.1, AMN12566.1, AMN12567.1 -> Mixed, incl. Bacterial sugar transferase, and Chain length determinant protein
AMN12545.1, AMN12546.1, AMN12547.1, AMN13874.1, AMN12548.1, AMN12549.1, AMN13875.1, AMN12550.1, AMN12552.1, AMN12553.1 -> Mixed, incl. Glycosyl transferases group 1, and Acyltransferase family
AMN13874.1, AMN12548.1, AMN12549.1, AMN13875.1, AMN12552.1 -> Glycosyltransferase Family 4, and Glycosyltransferase 2-like
AMN10937.1, AMN10938.1, AMN10939.1, AMN10940.1, AMN10941.1, AMN10942.1, AMN10943.1, wecA, AMN10945.1, AMN13750.1, AMN10946.1 -> Mixed, incl. Gram-negative-bacterium-type cell wall, and Glycosyltransferase 2-like
AMN10939.1, AMN10940.1, AMN10941.1, AMN10942.1, AMN10943.1 -> Mixed, incl. Polysaccharide export protein, and ABC-2 transporter
AMN13139.1, AMN13141.1, AMN13142.1, AMN13143.1, AMN13144.1, AMN13145.1, AMN13146.1, AMN13147.1, AMN13156.1, AMN13157.1, AMN13158.1 -> Mixed, incl. NAD dependent epimerase/dehydratase family, and Polysaccharide pyruvyl transferase
AMN13139.1, AMN13141.1, AMN13142.1, AMN13143.1, AMN13144.1, AMN13156.1 -> Mixed, incl. NAD dependent epimerase/dehydratase family, and NUDIX domain
dnaN, ssb, dnaG, dnaE, rnhA, dnaQ, holB, holA, AMN12888.1, priA, dnaB, AMN13520.1 -> DNA replication
AMN11008.1, AMN11009.1, AMN11012.1, AMN11013.1, AMN11014.1, AMN11015.1, AMN11016.1, AMN11017.1, AMN11020.1, AMN11021.1, pseB -> Mixed, incl. O-Antigen nucleotide sugar biosynthesis, and Flagellin, C-terminal domain, subdomain 2
AMN11014.1, AMN11015.1, AMN11020.1, AMN11021.1, pseB -> O-Antigen nucleotide sugar biosynthesis
AMN13796.1, AMN11533.1, AMN11534.1, AMN11538.1, AMN11539.1, AMN11540.1 -> Mixed, incl. Glycosyltransferase like family 2, and Acyltransferase family
dnaN, dnaE, holB, holA, AMN12888.1 -> DNA polymerase III complex
AMN11341.1, AMN11342.1, AMN13846.1, AMN12255.1, AMN13917.1, AMN13167.1 -> Mixed, incl. Hexapeptide repeat of succinyl-transferase, and Tetratricopeptide repeat
AMN13676.1, AMN10180.1, AMN13677.1, AMN10440.1, astD, astA, AMN13730.1, AMN10744.1, AMN10745.1, AMN10746.1, AMN10747.1, AMN13731.1, AMN13732.1, AMN10748.1, AMN10749.1, AMN10750.1, AMN10752.1, AMN10754.1, AMN10755.1, AMN10813.1, AMN11275.1, AMN11315.1, AMN11316.1, AMN11318.1, AMN11350.1, astE, AMN11421.1, AMN11422.1, astB, AMN11748.1, AMN11763.1, AMN11852.1, AMN12159.1, AMN12160.1, AMN12300.1, mnmC, AMN12379.1, AMN13879.1, AMN12646.1, AMN12647.1, AMN12663.1, AMN12780.1, AMN13067.1, AMN13203.1, AMN13923.1 -> Mostly uncharacterized, incl. Arginine metabolism, and Oligosaccharide biosynthetic process
AMN13730.1, AMN10744.1, AMN10745.1, AMN10746.1, AMN10747.1, AMN13731.1, AMN13732.1, AMN10748.1, AMN10749.1, AMN10750.1, AMN10752.1, AMN10754.1, AMN10755.1, AMN10813.1, AMN11275.1, AMN11315.1, AMN11316.1, AMN11318.1, AMN11350.1, AMN11748.1, AMN11763.1, AMN11852.1, AMN12159.1, AMN12160.1, AMN13879.1, AMN12646.1, AMN12647.1, AMN12663.1, AMN13067.1, AMN13203.1, AMN13923.1 -> Mostly uncharacterized, incl. Oligosaccharide biosynthetic process, and Lon protease
AMN10813.1, AMN11275.1, AMN11315.1, AMN11316.1, AMN11318.1, AMN11350.1, AMN11748.1, AMN11763.1, AMN11852.1, AMN12159.1, AMN12160.1, AMN13879.1, AMN12646.1, AMN12647.1, AMN12663.1, AMN13067.1, AMN13203.1, AMN13923.1 -> Mostly uncharacterized, incl. Lon protease, and RNA methyltransferase TrmJ/LasT
